Klebsiella pneumoniae subsp. pneumoniae ARLG-3135

Carbohydrate-active enzymes of this genome, by CAZy family (locus or protein name [GenBank protein]).
Taxonomy ID: 72407
Lineage: cellular organisms; Bacteria; Pseudomonadati; Pseudomonadota; Gammaproteobacteria; Enterobacterales; Enterobacteriaceae; Klebsiella; Klebsiella pneumoniae complex; Klebsiella pneumoniae
Glycoside Hydrolases (GH) in 69 proteins; GlycosylTransferases (GT) in 47 proteins; Polysaccharide Lyases (PL) in 1 proteins; Carbohydrate Esterases (CE) in 5 proteins; Carbohydrate-Binding Modules (CBM) in 14 proteins

GH1
  EG819_07810 [AZB76042.1]
  EG819_04385 [AZB75412.1]
  EG819_03965 [AZB75335.1]
  EG819_06515 [AZB75805.1]
  EG819_11930 [AZB76779.1]
  EG819_05345 [AZB75597.1]
  EG819_05255 [AZB75580.1]
  EG819_17870 [AZB77850.1]
GH2
  EG819_13805 [AZB77121.1]
  EG819_15020 [AZB77341.1]
GH3
  EG819_16440 [AZB77597.1]
  EG819_07850 (BglX) [AZB76049.1]
GH4
  EG819_15460 [AZB77423.1]
  EG819_23585 [AZB78871.1]
  EG819_15085 [AZB77353.1]
  EG819_00105 [AZB74620.1]
  EG819_00550 [AZB74699.1]
  EG819_13370 [AZB77042.1]
  EG819_24360 [AZB79012.1]
GH5+CBM35
  EG819_05250 [AZB75579.1]
GH8
  EG819_01260 [AZB74826.1]
  EG819_01220 [AZB74819.1]
GH13
  EG819_23575 (TreC) [AZB78869.1]
  EG819_09125 [AZB76277.1]
  EG819_00960 [AZB74773.1]
  EG819_12590 [AZB76902.1]
GH18
  EG819_15630 [AZB77455.1]
GH23
  EG819_22425 [AZB78671.1]
  EG819_03705 (MltC) [AZB79399.1]
  EG819_06160 (MltF) [AZB75738.1]
  EG819_09580 [AZB76359.1]
  EG819_24670 [AZB79072.1]
  EG819_10070 [AZB76450.1]
GH23+CBM50+CBM50
  EG819_21255 [AZB78456.1]
GH24
  EG819_09500 [AZB76343.1]
GH31
  EG819_17845 [AZB77845.1]
  EG819_00540 [AZB74697.1]
GH32
  EG819_19660 [AZB78165.1]
  EG819_04325 [AZB79406.1]
GH33
  EG819_13690 [AZB77100.1]
GH35
  EG819_06235 [AZB75750.1]
GH36
  EG819_25920 [AZB79285.1]
GH37
  EG819_01325 (TreF) [AZB74838.1]
  EG819_10080 [AZB76452.1]
GH42
  EG819_20095 [AZB78247.1]
GH43
  EG819_21830 [AZB78559.1]
GH43+CBM91
  EG819_03610 [AZB75269.1]
  EG819_23120 [AZB78792.1]
GH53
  EG819_20100 [AZB78248.1]
GH77
  EG819_01755 [AZB74922.1]
GH78
  EG819_12315 [AZB76852.1]
  EG819_12660 [AZB76916.1]
GH102
  EG819_04745 [AZB75483.1]
GH103
  EG819_05435 [AZB75615.1]
GH105
  EG819_09295 [AZB76305.1]
GH108
  EG819_16095 [AZB77539.1]
GH186
  EG819_16660 [AZB79528.1]
  EG819_12020 [AZB76797.1]
GHnc
  EG819_27100 [AZB79718.1]
  EG819_08735 [AZB76208.1]
  EG819_00965 [AZB74774.1]
  EG819_13085 [AZB76990.1]
  EG819_16485 (YceG) [AZB79522.1]
GT2
  EG819_08305 [AZB76134.1]
  EG819_00770 [AZB74740.1]
  EG819_14990 [AZB77335.1]
  EG819_00760 [AZB74738.1]
  EG819_08315 [AZB76135.1]
  EG819_16655 (MdoH) [AZB77632.1]
  EG819_00835 [AZB74752.1]
  EG819_01450 [AZB74862.1]
  EG819_24310 (PgaC) [AZB79002.1]
  EG819_01200 (BcsA) [AZB74815.1]
  EG819_08325 [AZB76137.1]
  EG819_01250 [AZB79381.1]
GT4
  EG819_08310 [AZB79435.1]
  EG819_08240 [AZB76122.1]
  EG819_00775 [AZB74741.1]
  EG819_08235 [AZB76121.1]
  EG819_00780 [AZB74742.1]
  EG819_08225 [AZB76119.1]
GT4+GT2
  EG819_23140 [AZB78795.1]
GT5
  EG819_01710 (GlgA) [AZB74913.1]
GT9
  EG819_00810 (RfaC) [AZB74747.1]
  EG819_00815 (RfaF) [AZB74748.1]
  EG819_00795 (fragment) [AZB74745.1]
  EG819_15730 [AZB77475.1]
  EG819_00785 (RfaQ) [AZB74743.1]
GT19
  EG819_21410 [AZB78480.1]
GT20
  EG819_09280 [AZB76302.1]
GT26
  EG819_25430 [AZB79198.1]
GT28
  EG819_21930 (MurG) [AZB78579.1]
GT30
  EG819_00765 [AZB74739.1]
GT35
  EG819_17025 [AZB77695.1]
  EG819_01715 [AZB74914.1]
  EG819_01750 [AZB74921.1]
GT51
  EG819_02590 [AZB75082.1]
  EG819_06365 [AZB75776.1]
  EG819_01850 [AZB74940.1]
  EG819_21570 [AZB78510.1]
GT56
  EG819_25440 [AZB79200.1]
GT73
  EG819_00805 [AZB74746.1]
GT83
  EG819_01465 [AZB74865.1]
GT111+GT8
  EG819_08295 [AZB76132.1]
GT119
  EG819_21935 (FtsW) [AZB78580.1]
  EG819_18830 (RodA) [AZB78010.1]
GT120
  EG819_25435 [AZB79199.1]
GT121
  EG819_00800 [AZB79375.1]
PL22
  EG819_04300 [AZB75396.1]
CE4
  EG819_12885 (PuuE) [AZB76955.1]
CE4+GH153
  EG819_24305 (PgaB) [AZB79001.1]
CE8
  EG819_18190 [AZB77911.1]
CE9
  EG819_18655 [AZB77987.1]
CE11
  EG819_21900 [AZB78573.1]
CBM34+GH13
  EG819_20545 [AZB78333.1]
CBM41+CBM48+GH13
  EG819_21585 (PulA) [AZB78513.1]
CBM48+GH13
  EG819_01700 (GlgX) [AZB74911.1]
  EG819_01695 [AZB74910.1]
CBM50
  EG819_04040 [AZB75349.1]
  EG819_05065 (NlpD) [AZB75543.1]
  EG819_09700 (MepM) [AZB76382.1]
  EG819_13150 (LysM) [AZB77002.1]
CBM61+GH53
  EG819_06225 [AZB75749.1]